A KEGG organism pathway
Organism: Zobellella denitrificans (Prokaryotes > Bacteria > other Gammaproteobacteria > Zobellella)
Derived from the reference map by orthology, which does not show that the pathway is active here.

## Reaction sequence 1 (genes listed for only part of it)
(1) L-Tryptophan => L-Formylkynurenine. L-Tryptophan + Oxygen <=> L-Formylkynurenine (R00678, EC 1.13.11.11). Catalysed by tryptophan 2,3-dioxygenase: AN401_14530.
(2) L-Formylkynurenine => L-Kynurenine. L-Formylkynurenine + H2O <=> Formate + L-Kynurenine (R01959, EC 3.5.1.9). Catalysed by arylformamidase: AN401_14525.
(3) L-Kynurenine => 3-Hydroxy-L-kynurenine. Reaction R01960. No gene is listed for this step.
(4) 3-Hydroxy-L-kynurenine => 3-Hydroxyanthranilate. 3-Hydroxy-L-kynurenine + H2O <=> 3-Hydroxyanthranilate + L-Alanine (R02668, EC 3.7.1.3). Catalysed by kynureninase: AN401_14520.
(5) 3-Hydroxyanthranilate => 2-Amino-3-carboxymuconate semialdehyde. Reaction R02665. No gene is listed for this step.
(6) 2-Amino-3-carboxymuconate semialdehyde => 2-Aminomuconate semialdehyde. Reaction R04323. No gene is listed for this step.
(7) 2-Aminomuconate semialdehyde => 2-Aminomuconate. 2-Aminomuconate semialdehyde + NAD+ + H2O <=> 2-Aminomuconate + H+ + NADH (R03889, EC 1.2.1.32). Catalysed by aminomuconate-semialdehyde/2-hydroxymuconate-6-semialdehyde dehydrogenase: AN401_14590.

## Further reactions
- 3-Hydroxyanthranilate => Cinnavalininate. 2 3-Hydroxyanthranilate + 4 Oxygen <=> Cinnavalininate + 2 Superoxide + 2 Hydrogen peroxide + 2 H+ (R02670, EC 1.11.1.21). Catalysed by catalase-peroxidase: AN401_18955.
- Indole-3-acetaldehyde => Indole-3-acetate. Indole-3-acetaldehyde + NAD+ + H2O <=> Indole-3-acetate + NADH + H+ (R02678, EC 1.2.1.3). Catalysed by aldehyde dehydrogenase (NAD+): AN401_10805.
- (Indol-3-yl)acetamide => Indole-3-acetate. (Indol-3-yl)acetamide + H2O <=> Indole-3-acetate + Ammonia (R03096, EC 3.5.1.4). Catalysed by amidase: AN401_05655.
- L-Formylkynurenine => Formylanthranilate. L-Formylkynurenine + H2O <=> Formylanthranilate + L-Alanine (R03936, EC 3.7.1.3). Catalysed by kynureninase: AN401_14520.
- Formylanthranilate => Anthranilate. Formylanthranilate + H2O <=> Formate + Anthranilate (R00988, EC 3.5.1.9). Catalysed by arylformamidase: AN401_14525.
- L-Kynurenine => Anthranilate. L-Kynurenine + H2O <=> Anthranilate + L-Alanine (R00987, EC 3.7.1.3). Catalysed by kynureninase: AN401_14520.
- 2-Oxoadipate => Glutaryl-CoA. 2-Oxoadipate + CoA + NAD+ <=> Glutaryl-CoA + CO2 + NADH + H+ (R01933, EC 1.2.1.-). Catalysed by dihydrolipoyl dehydrogenase: AN401_15505, AN401_15920; 2-oxoglutarate dehydrogenase E2 component (dihydrolipoamide succinyltransferase): AN401_12130.
- Glutaryl-CoA => Crotonoyl-CoA. Glutaryl-CoA + Electron-transferring flavoprotein <=> Crotonoyl-CoA + Reduced electron-transferring flavoprotein + CO2 (R02488, EC 1.3.8.6). Catalysed by glutaryl-CoA dehydrogenase: AN401_17050.
- Crotonoyl-CoA => (S)-3-Hydroxybutanoyl-CoA. (S)-3-Hydroxybutanoyl-CoA <=> Crotonoyl-CoA + H2O (R03026, EC 4.2.1.17). Catalysed by enoyl-CoA hydratase: AN401_12610; 3-hydroxyacyl-CoA dehydrogenase / enoyl-CoA hydratase / 3-hydroxybutyryl-CoA epimerase: fadJ (AN401_09905); 3-hydroxyacyl-CoA dehydrogenase / enoyl-CoA hydratase / 3-hydroxybutyryl-CoA epimerase / enoyl-CoA isomerase: fadB (AN401_00085).
- (S)-3-Hydroxybutanoyl-CoA => Acetoacetyl-CoA. (S)-3-Hydroxybutanoyl-CoA + NAD+ <=> Acetoacetyl-CoA + NADH + H+ (R01975, EC 1.1.1.35). Catalysed by 3-hydroxyacyl-CoA dehydrogenase / enoyl-CoA hydratase / 3-hydroxybutyryl-CoA epimerase: fadJ; 3-hydroxyacyl-CoA dehydrogenase / enoyl-CoA hydratase / 3-hydroxybutyryl-CoA epimerase / enoyl-CoA isomerase: fadB.
- Acetoacetyl-CoA => Acetyl-CoA. 2 Acetyl-CoA <=> CoA + Acetoacetyl-CoA (R00238, EC 2.3.1.9). Catalysed by acetyl-CoA C-acetyltransferase: AN401_11865, AN401_15760.
- 5-Hydroxy-N-formylkynurenine => 5-Hydroxykynurenine. 5-Hydroxy-N-formylkynurenine + H2O <=> 5-Hydroxykynurenine + Formate (R04911, EC 3.5.1.9). Catalysed by arylformamidase: AN401_14525.
- 5-Hydroxyindoleacetaldehyde => 5-Hydroxyindoleacetate. 5-Hydroxyindoleacetaldehyde + NAD+ + H2O <=> 5-Hydroxyindoleacetate + H+ + NADH (R04903, EC 1.2.1.3). Catalysed by aldehyde dehydrogenase (NAD+): AN401_10805.

The pathway described above: Tryptophan metabolism - Zobellella denitrificans
KEGG pathway zdf00380
Class: Metabolism > Amino acid metabolism
